Organism: Ananas comosus
Source: MapMan bin assignment (PLAZA 5.0)

Genes assigned to this bin (2):
- LOC109728572 (protein NSP-INTERACTING KINASE 2-like)
- LOC109707129 (probable LRR receptor-like serine/threonine-protein kinase At1g34110)

MapMan bin: Protein modification > phosphorylation > TKL protein kinase superfamily > protein kinase (LRR-IV)
Identifier: 18.4.1.4
Parent bin: Protein modification > phosphorylation > TKL protein kinase superfamily
